One subsystem of 16bestgem Ascophyllum nodosum MALE, a genome-scale metabolic model of Ascophyllum nodosum: 4 reactions and 23 genes.

reaction | equation | compartment | EC | gene rule | PMID
RXN-16629 | an oleoyl-[acp] + a malonyl-[acp] + H+ -> an (11Z)-3-oxo-icos-11-enoyl-[acp] + a soluble [acyl-carrier protein] + CO2 | cytosol | - | (A_nodosum_M_contig28_31_5) or (A_nodosum_M_contig1448_10_1) or (A_nodosum_M_contig93_46_24) or (A_nodosum_M_contig653_8_1) or (A_nodosum_M_contig1448_7_1) or (A_nodosum_M_contig596_25_1) or (A_nodosum_M_contig608_9_1) | -
RXN-16630 | an (11Z)-3-oxo-icos-11-enoyl-[acp] + NADPH + H+ -> a (3R,11Z)-3-hydroxy-icos-11-enoyl-[acp] + NADP+ | cytosol | - | (A_nodosum_M_contig1911_3_1) or (A_nodosum_M_contig807_11_1) or (A_nodosum_M_contig6874_7_2) or (A_nodosum_M_contig312_59_3) or (A_nodosum_M_contig1911_2_1) or (A_nodosum_M_contig1911_2_1 and A_nodosum_M_contig1911_3_1) or (A_nodosum_M_contig3381_3_1 and A_nodosum_M_contig3414_4_1 and A_nodosum_M_contig5713_4_1 and A_nodosum_M_contig3414_5_1) or (A_nodosum_M_contig474_27_1) or (A_nodosum_M_contig887_20_2) or (A_nodosum_M_contig1520_3_1) | -
RXN-16631 | a (3R,11Z)-3-hydroxy-icos-11-enoyl-[acp] -> a (2E,11Z)-icosa-2,11-dienoyl-[acp] + H2O | cytosol | - | A_nodosum_M_contig69_70_1 | -
RXN-16632 | a (2E,11Z)-icosa-2,11-dienoyl-[acp] + NADH + H+ -> a gondoyl-[acp] + NAD+ | cytosol | - | (A_nodosum_M_contig731_30_1) or (A_nodosum_M_contig663_15_3) or (A_nodosum_M_contig175_13_1) | -

Subsystem: gondoate biosynthesis (anaerobic)